A KEGG organism pathway
Organism: Thermochaetoides thermophila (Eukaryotes > Fungi > Ascomycetes > Sordariomycetes)
Derived from the reference map by orthology, which does not show that the pathway is active here.

Interactions and regulation (reference wiring, genes placed by orthology):
* CTHT_0073810 [RAB5C]/CTHT_0070620 [RAB5C] binds CTHT_0013240 [PIK3C3].
* The complex of CTHT_0038920 [DYNC1H]/CTHT_0056990 [DYNC1I]/CTHT_0010980 [DYNC1LI] + CTHT_0065990 [RAB7A] binds the complex of CTHT_0015250 [TUBA]/CTHT_0073290 [TUBA] + CTHT_0041050 [TUBB].
* CTHT_0015250 [TUBA]/CTHT_0073290 [TUBA] binds CTHT_0041050 [TUBB].

Genes:
* CTHT_0028250: hypothetical protein [K08517]
* CTHT_0073810: hypothetical protein [K07889]
* CTHT_0070620: vacuolar protein sorting-associated protein 21-like protein [K07889]
* CTHT_0013240: phosphatidylinositol 3-kinase-like protein [K00914; EC 2.7.1.137]
* CTHT_0044300: hypothetical protein [K12182]
* CTHT_0027860: hypothetical protein [K02145; EC 7.1.2.2]
* CTHT_0005300: hypothetical protein [K02147]
* CTHT_0059350: V-ATPase C subunit (vacuolar proton pump C subunit)-like protein [K02148]
* CTHT_0033890: vacuolar ATP synthase subunit d-like protein [K02149]
* CTHT_0012830: vacuolar ATP synthase subunit e-like protein [K02150]
* CTHT_0030380: hypothetical protein [K02151]
* CTHT_0045530: vacuolar ATPase-like protein [K02152]
* CTHT_0006730: vacuolar ATPase-like protein [K02154]
* CTHT_0006530: vacuolar ATP synthase subunit d-like protein [K02146]
* CTHT_0009720: hypothetical protein [K02144]
* CTHT_0008090: hypothetical protein [K02155]
* CTHT_0066820: hypothetical protein [K02155]
* CTHT_0034590: proteolipid subunit-like protein [K03661]
* CTHT_0065990: rab small monomeric GTPase-like protein [K07897; EC 3.6.5.2]
* CTHT_0038920: hypothetical protein [K10413]
* CTHT_0056990: putative dynein intermediate chain protein [K10415]
* CTHT_0010980: putative motor protein [K10416]
* CTHT_0015250: hypothetical protein [K07374]
* CTHT_0073290: hypothetical protein [K07374]
* CTHT_0041050: putative beta chain protein [K07375]
* CTHT_0058410: hypothetical protein [K00921; EC 2.7.1.150]
* CTHT_0022100: mannose 6-phosphate receptor-like protein [K10089]
* CTHT_0069570: hypothetical protein [K10956]
* CTHT_0056870: hypothetical protein [K09481]
* CTHT_0061700: hypothetical protein [K07342]
* CTHT_0053590: hypothetical protein [K08054]
* CTHT_0016660: hypothetical protein [K21421; EC 1.-.-.-]
* CTHT_0013050: GTPase rac-like protein [K04392]

Name of this pathway: Phagosome - Thermochaetoides thermophila
KEGG pathway cthr04145
Class: Cellular Processes > Transport and catabolism
